Peptidoglycan biosynthesis in Campylobacter massiliensis
Subsystem of 2762557.3 (emmamglass/ProbioticsAndWomensHealth), a genome-scale metabolic model of Campylobacter massiliensis. It holds 8 reactions and 7 genes.
The model file names no subsystems; reactions are grouped by the subsystem or pathway that their identifiers have in BiGG, VMH, KEGG or MetaCyc, so a group may be only a fragment of its pathway.
Gene identifiers with a prefix, such as hmo:HM1_1592, appear to be sequence matches in KEGG and can belong to other species.

- UDP-N-acetylmuramoyl-L-alanyl-D-glutamyl-L-lysine + ATP + Ala-Ala <=> UDP-N-acetylmuramoyl-L-alanyl-D-glutamyl-L-lysyl-D-alanyl-D-alanine + ADP + Phosphate + H+ in the cytosol. Udp-N-Acetylmuramoyl-L-Alanyl-D-Glutamyl-L-Lysine:Alanyl-D-Alanine Ligase (Adp-Forming) (EC 6.3.2.10), encoded by hmo:HM1_1592 or crx:CRECT_1182 or net:Neut_0908.
- Bactoprenyl diphosphate + H2O => Phosphate + 2 H+ + Undecaprenylphosphate in the cytosol. Undecaprenyl-diphosphate phosphohydrolase (EC 3.6.1.27), encoded by psed:DM292_00360 or crx:CRECT_0122.
- Undecaprenylphosphate + UDPMurAc(oyl-L-Ala-D-gamma-Glu-L-Lys-D-Ala-D-Ala) <=> MurAc(oyl-L-Ala-D-gamma-Glu-L-Lys-D-Ala-D-Ala)-diphospho- undecaprenol + UMP in the cytosol. Udpmurac(Oyl-L-Ala-D-Gamma-Glu-L-Lys-D-Ala-D-Ala):Undecaprenyl-Phosphate Phospho-N-Acetylmuramoyl-Pentapeptide-Transferase (EC 2.7.8.13), encoded by crx:CRECT_1950.
- UDP-N-acetylmuramoyl-L-alanyl-D-glutamyl-6-carboxy-L-lysyl-D-alanyl- D-alanine + Undecaprenylphosphate <=> UMP + Undecaprenyl-diphospho-N-acetylmuramoyl-L-alanyl-D-glutamyl-meso-2-6-diaminopimeloyl-D-alanyl-D-alanine in the cytosol. Udp-N-Acetylmuramoyl-L-Alanyl-Gamma-D-Glutamyl-Meso-2,6-Diaminopimeloyl-D-Alanyl-D-Alanine:Undecaprenyl-Phosphate Phospho-N-Acetylmuramoyl-Pentapeptide-Transferase (EC 2.7.8.13), encoded by crx:CRECT_1950.
- Undecaprenyl-diphospho-N-acetylmuramoyl-L-alanyl-D-glutamyl-meso-2-6-diaminopimeloyl-D-alanyl-D-alanine + UDP-N-acetylglucosamine <=> Undecaprenyl-diphospho-N-acetylmuramoyl--N-acetylglucosamine-L-ala-D-glu-meso-2-6-diaminopimeloyl-D-ala-D-ala + UDP in the cytosol. Udp-N-Acetyl-D-Glucosamine:Undecaprenyl-Diphospho-N-Acetylmuramoyl-L-Alanyl-Gamma-D-Glutamyl-Meso-2,6-Diaminopimeloyl-D-Alanyl-D-Alanine 4-Beta-N-Acetylglucosaminlytransferase (EC 2.4.1.227), encoded by crx:CRECT_1179.
- MurAc(oyl-L-Ala-D-gamma-Glu-L-Lys-D-Ala-D-Ala)-diphospho- undecaprenol + UDP-N-acetylglucosamine <=> Undecaprenyl-diphospho-N-acetylmuramoyl-(N-acetylglucosamine)-L-alanyl-gamma-D-glutamyl-L-lysyl-D-alanyl-D-alanine + UDP in the cytosol. Udp-N-Acetyl-D-Glucosamine:N-Acetyl-Alpha-D-Muramyl(Oyl-L-Ala-Gamma-D-Glu-L-Lys-D-Ala-D-Ala)-Diphosphoundecaprenol 4-Beta-N-Acetylglucosaminlytransferase (EC 2.4.1.227), encoded by crx:CRECT_1179.
- ATP + L-Lysine + UDP-N-acetylmuramoyl-L-alanyl-D-glutamate => UDP-N-acetylmuramoyl-L-alanyl-gamma-D-glutamyl-L-lysine + ADP + Phosphate + H+ in the cytosol. UDP-N-acetylmuramoyl-L-alanyl-D-glutamate:L-lysine ligase (EC 6.3.2.7), no gene assigned.
- ATP + Ala-Ala + UDP-N-acetylmuramoyl-L-alanyl-gamma-D-glutamyl-L-lysine => UDPMurAc(oyl-L-Ala-D-gamma-Glu-L-Lys-D-Ala-D-Ala) + ADP + Phosphate + H+ in the cytosol. UDP-N-acetylmuramoyl-L-alanyl-D-glutamyl-L-lysine:alanyl-D-alanine (EC 6.3.2.10), no gene assigned.